Organism: Bacillus gaemokensis. Proteins placed by automatic annotation (unreviewed entries).

Sub-pathway: acetyl-CoA from acetate
Step 1 of 2: acetate kinase (EC 2.7.2.1). Genes: ackA (BAGA_24755, A0A073K5M9)
  acetate + ATP = acetyl phosphate + ADP [RHEA:11352]

Pathway: acetyl-CoA biosynthesis (metabolic intermediate biosynthesis) in Bacillus gaemokensis.
